Organism: Litorivivens lipolytica. Proteins placed by automatic annotation (unreviewed entries).

Sub-pathway: AMP from ADP
Step 1 of 1: adenylate kinase (EC 2.7.4.3). Genes: adk (FHR99_000247, A0A7W4W261)
  AMP + ATP = 2 ADP [RHEA:12973]

Pathway: AMP biosynthesis via salvage pathway (purine metabolism) in Litorivivens lipolytica.
